Organism: Vibrio toranzoniae. Proteins placed by automatic annotation (unreviewed entries).

Sub-pathway: IMP from hypoxanthine
Step 1 of 1: hypoxanthine phosphoribosyltransferase (EC 2.4.2.8). Genes: APQ14_10885 (A0A109D8L6)
  IMP + diphosphate = hypoxanthine + 5-phospho-alpha-D-ribose 1-diphosphate [RHEA:17973]
  GMP + diphosphate = guanine + 5-phospho-alpha-D-ribose 1-diphosphate [RHEA:25424]

Sub-pathway: IMP from inosine
Step 1 of 1: inosine kinase (EC 2.7.1.73). Genes: gsk (APQ14_07260, A0A109D8Y7), gsk (APQ14_18550, A0A120DHM9)
  guanosine + ATP = GMP + ADP + H(+) [RHEA:27710]
  inosine + ATP = IMP + ADP + H(+) [RHEA:21140]

Pathway: IMP biosynthesis via salvage pathway (purine metabolism) in Vibrio toranzoniae.
